Organism: Mus musculus (translated from human by orthology)

Regulation collected from pathway and interaction resources:
1. Atr acts on [this gene product] [SPIKE; PMID 17478428]
2. Myc (Myc proto-oncogene protein) activates [this gene product] [SPIKE; PMID 17093053]
3. E2f4 (Transcription factor E2F4) regulates transcription of [this gene product] [HTRIdb, PAZAR, ReMap, DoRothEA confidence B; PMID 17531812]
4. Esr1 (Estrogen receptor) regulates transcription of [this gene product] [HTRIdb; PMID 18414489]
5. Binding partners, no direction known: Cul2 [HINT, HPRD, InnateDB, IntAct, SPIKE; PMID 12504026, 12609982, 21778237, 17145710]; Cul3 [HINT, HPRD, InnateDB, IntAct, SPIKE; PMID 12609982, 26286618, 34591642, 38332366, 17145710]; Cul4b [DIP, HINT, HPRD, InnateDB, IntAct, SPIKE; PMID 25435324, 12504026, 12609982, 22118460, 26496610, 31973889, 21145461, 17145710]

Target: Cand1
Identifier: Q6ZQ38
Protein name: Cullin-associated NEDD8-dissociated protein 1